# Teichoic acid biosynthesis - Muriicola soli
KEGG pathway mur00552
Organism: Muriicola soli (Prokaryotes > Bacteria > Bacteroidota > Muriicola)
Projected from a reference pathway through KEGG orthologs, so not all of it need apply to this organism.
Class: Metabolism > Glycan biosynthesis and metabolism

Teichoic acids (TAs) are a class of cell surface glycopolymers found in the cell wall of Gram-positive bacteria. They are anionic polymers consisting of glycerol phosphate (GroP) or ribitol phosphate (RboP) repeat units linked by phosphodiester bonds. There are two types of teichoic acids: wall teichoic acid (WTA), which is attached to peptidoglycan by a disaccharide linkage unit, and lipoteichoic acid (LTA), which is attached to the plasma membrane by the Glc-DAG anchor. The repat units of both WTA and LTA may further be modified by glycosyl residues and/or D-alanine esters, generating structural variations.

Reactions:
* di-trans,poly-cis-Undecaprenyl diphosphate => di-trans,poly-cis-Undecaprenyl phosphate. di-trans,poly-cis-Undecaprenyl diphosphate + H2O <=> di-trans,poly-cis-Undecaprenyl phosphate + Orthophosphate (R05627, EC 3.6.1.27). Catalysed by undecaprenyl-diphosphatase: EQY75_11605; undecaprenyl-diphosphatase: EQY75_02300, EQY75_08875.
